# O-Antigen nucleotide sugar biosynthesis - Pectobacterium cacticida
KEGG pathway pcac00541
Organism: Pectobacterium cacticida (Prokaryotes > Bacteria > Enterobacteria > Pectobacterium)
The steps and any description are KEGG's general ones. This genome's genes are matched to them by orthology.
Class: Metabolism > Glycan biosynthesis and metabolism

dTDP-L-Rha biosynthesis, Glc-1P => dTDP-L-Rha (module M00793, complete in this genome):
Step 1: D-Glucose 1-phosphate => dTDP-glucose. dTTP + D-Glucose 1-phosphate <=> Diphosphate + dTDP-glucose (R02328, EC 2.7.7.24). Catalysed by glucose-1-phosphate thymidylyltransferase: rfbA (OI450_06500).
Step 2: dTDP-glucose => dTDP-4-oxo-6-deoxy-D-glucose. dTDP-glucose <=> dTDP-4-oxo-6-deoxy-D-glucose + H2O (R06513, EC 4.2.1.46). Catalysed by dTDP-glucose 4,6-dehydratase: rffG (OI450_01895).
Step 3: dTDP-4-oxo-6-deoxy-D-glucose <=> dTDP-4-dehydro-beta-L-rhamnose (R06514, EC 5.1.3.13). Catalysed by dTDP-4-dehydrorhamnose 3,5-epimerase: rfbC (OI450_06495).
Step 4: dTDP-4-dehydro-beta-L-rhamnose => dTDP-L-rhamnose. dTDP-L-rhamnose + NADP+ <=> dTDP-4-dehydro-beta-L-rhamnose + NADPH + H+ (R02777, EC 1.1.1.133). Catalysed by dTDP-4-dehydrorhamnose reductase: rfbD (OI450_06490).

dTDP-D-Fuc4NAc biosynthesis, Glc-1P => dTDP-D-Fuc4NAc (module M01025, complete in this genome):
Step 1: D-Glucose 1-phosphate => dTDP-glucose. Reaction R02328 (rfbA), as in step 1 of module M00793.
Step 2: dTDP-glucose => dTDP-4-oxo-6-deoxy-D-glucose. Reaction R06513 (rffG), as in step 2 of module M00793.
Step 3: dTDP-4-oxo-6-deoxy-D-glucose => dTDP-4-amino-4,6-dideoxy-D-galactose. dTDP-4-amino-4,6-dideoxy-D-galactose + 2-Oxoglutarate <=> dTDP-4-oxo-6-deoxy-D-glucose + L-Glutamate (R04438, EC 2.6.1.59). Catalysed by dTDP-4-amino-4,6-dideoxygalactose transaminase: rffA (OI450_01905).
Step 4: dTDP-4-amino-4,6-dideoxy-D-galactose => dTDP-4-acetamido-4,6-dideoxy-alpha-D-galactose. Acetyl-CoA + dTDP-4-amino-4,6-dideoxy-D-galactose <=> CoA + dTDP-4-acetamido-4,6-dideoxy-alpha-D-galactose (R10142, EC 2.3.1.210). Catalysed by dTDP-4-amino-4,6-dideoxy-D-galactose acyltransferase: rffC (OI450_01900).

UDP-ManNAcA biosynthesis, UDP-GlcNAc => UDP-ManNAcA (module M01014, complete in this genome):
Step 1: UDP-N-acetyl-alpha-D-glucosamine <=> UDP-N-acetyl-D-mannosamine (R00420, EC 5.1.3.14). Catalysed by UDP-N-acetylglucosamine 2-epimerase (non-hydrolysing): wecB (OI450_01885).
Step 2: UDP-N-acetyl-D-mannosamine => UDP-N-acetyl-D-mannosaminouronate. UDP-N-acetyl-D-mannosamine + 2 NAD+ + H2O <=> UDP-N-acetyl-D-mannosaminouronate + 2 NADH + 2 H+ (R03317, EC 1.1.1.336). Catalysed by UDP-N-acetyl-D-mannosaminuronic acid dehydrogenase: wecC (OI450_01890).

Further reactions:
* D-Glucose 1-phosphate <=> UDP-glucose. UTP + D-Glucose 1-phosphate <=> Diphosphate + UDP-glucose (R00289, EC 2.7.7.9). Catalysed by UTP--glucose-1-phosphate uridylyltransferase: OI450_06505, galU (OI450_09750).
* N-Acetyl-alpha-D-glucosamine 1-phosphate => UDP-N-acetyl-alpha-D-glucosamine. UTP + N-Acetyl-alpha-D-glucosamine 1-phosphate <=> Diphosphate + UDP-N-acetyl-alpha-D-glucosamine (R00416, EC 2.7.7.23). Catalysed by bifunctional UDP-N-acetylglucosamine pyrophosphorylase / glucosamine-1-phosphate N-acetyltransferase: glmU (OI450_18450).

Other genes on the map:
* galE (OI450_12200): UDP-glucose 4-epimerase GalE [K01784; EC 5.1.3.2]
* manA (OI450_09515): mannose-6-phosphate isomerase [K01809; EC 5.3.1.8]

Modules complete in this genome:
* CMP-KDO biosynthesis, ribulose-5P => CMP-KDO (M00063)
* ADP-LDmanHep biosynthesis, sedoheptulose-7P => ADP-LDmanHep (M00064)
* dTDP-L-Rha biosynthesis, Glc-1P => dTDP-L-Rha (M00793)
* UDP-ManNAcA biosynthesis, UDP-GlcNAc => UDP-ManNAcA (M01014)
* dTDP-D-Fuc4NAc biosynthesis, Glc-1P => dTDP-D-Fuc4NAc (M01025)
